Organism: Zostera marina
Source: MapMan bin assignment (PLAZA 5.0)

Genes assigned to this bin (18):
Zosma01g20910, Zosma01g24570, Zosma01g34910, Zosma02g05350, Zosma02g18590, Zosma02g19020, Zosma02g23430, Zosma04g01140, Zosma04g01230, Zosma04g20160, Zosma04g25560, Zosma05g02000, Zosma05g07590, Zosma05g20140, Zosma05g32560, Zosma06g03220, Zosma06g10510, Zosma06g24410

MapMan bin: Enzyme classification > EC_3 hydrolases > EC_3.6 hydrolase acting on acid anhydride
Identifier: 50.3.6
Parent bin: Enzyme classification > EC_3 hydrolases
